L-lysine degradation via saccharopine pathway in Paracoccus contaminans

Class: Amino-acid degradation. Proteins placed by automatic annotation (unreviewed entries).

Sub-pathway: glutaryl-CoA from L-lysine
Step 6 of 6: dihydrolipoyllysine-residue succinyltransferase (EC 2.3.1.61). Genes: B0A89_08685 (A0A1W6CXW4)
  N(6)-[(R)-dihydrolipoyl]-L-lysyl-[protein] + succinyl-CoA = N(6)-[(R)-S(8)-succinyldihydrolipoyl]-L-lysyl-[protein] + CoA [RHEA:15213]
